MapMan bin: External stimuli response > pathogen > defense mechanisms > defensin activities > defensin (PDF3)
Species: Oropetium thomaeum
Database: MapMan bin assignment (PLAZA 5.0)
Identifier: 26.9.3.2.3
Parent bin: External stimuli response > pathogen > defense mechanisms > defensin activities

Genes assigned to this bin (3):
- Ot_Chr1_g04384
- Ot_Chr1_g19161
- Ot_Chr1_gn30983
